Organism: Toxostoma redivivum. Proteins placed by automatic annotation (unreviewed entries).

Sub-pathway: L-homocysteine from S-adenosyl-L-homocysteine
Step 1 of 1: adenosylhomocysteinase (EC 3.13.2.1). Genes: Ahcyl1 (TOXRED_R09292, A0A7K5IMC6), Ahcyb (TOXRED_R13216, A0A7K5JFK1)
  S-adenosyl-L-homocysteine + H2O = L-homocysteine + adenosine [RHEA:21708]

Pathway: L-homocysteine biosynthesis (amino-acid biosynthesis) in Toxostoma redivivum.
